(R)-pantothenate biosynthesis in Aquimonas voraii

Class: Cofactor biosynthesis. Proteins placed by automatic annotation (unreviewed entries).

Sub-pathway: (R)-pantoate from 3-methyl-2-oxobutanoate
Step 1 of 2: 3-methyl-2-oxobutanoate hydroxymethyltransferase (EC 2.1.2.11). Genes: panB (SAMN04488509_10715, A0A1G6XJ65)
  (6R)-5,10-methylene-5,6,7,8-tetrahydrofolate + 3-methyl-2-oxobutanoate + H2O = 2-dehydropantoate + (6S)-5,6,7,8-tetrahydrofolate [RHEA:11824]

Sub-pathway: (R)-pantothenate from (R)-pantoate and beta-alanine
Step 1 of 1: pantoate--beta-alanine ligase (AMP-forming) (EC 6.3.2.1). Genes: panC (SAMN04488509_10714, A0A1G6XJE8)
  (R)-pantoate + beta-alanine + ATP = (R)-pantothenate + AMP + diphosphate + H(+) [RHEA:10912]
